DTTP biosynthesis in Leptotrichia trevisanii

Class: Pyrimidine metabolism. Proteins placed by automatic annotation (unreviewed entries).

Member: thymidylate synthase (EC 2.1.1.45). Genes: thyA (JMUB3870_1791, A0A510K4J2)
  dUMP + (6R)-5,10-methylene-5,6,7,8-tetrahydrofolate = 7,8-dihydrofolate + dTMP [RHEA:12104]
